A KEGG organism pathway
Organism: Burkholderia cepacia DDS 7H-2 (Prokaryotes > Bacteria > Betaproteobacteria > Burkholderia)
Genes are placed on KEGG's reference pathway by orthology. The organism may not use every step.

Reaction sequence 1
1) Acetyl-CoA <=> Acetyl phosphate. Acetyl-CoA + Orthophosphate <=> CoA + Acetyl phosphate (R00230, EC 2.3.1.8). Catalysed by phosphate acetyltransferase: pta (DM42_3910), DM42_4865.
2) Acetyl phosphate <=> Acetate. ATP + Acetate <=> ADP + Acetyl phosphate (R00315, EC 2.7.2.1). Catalysed by acetate kinase: ackA (DM42_4870).

Further reactions
2-Oxoglutarate + Taurine => L-Glutamate + Sulfoacetaldehyde. Taurine + 2-Oxoglutarate <=> Sulfoacetaldehyde + L-Glutamate (R01684, EC 2.6.1.55). Catalysed by taurine---2-oxoglutarate transaminase: DM42_7194.
Sulfoacetaldehyde => Acetyl phosphate + Sulfite. Sulfoacetaldehyde + Orthophosphate <=> Acetyl phosphate + Sulfite (R05651, EC 2.3.3.15). Catalysed by sulfoacetaldehyde acetyltransferase: xsc (DM42_3909).
L-Glutamate => 2-Oxoglutarate. L-Glutamate + NAD+ + H2O <=> 2-Oxoglutarate + Ammonia + NADH + H+ (R00243, EC 1.4.1.2). Catalysed by glutamate dehydrogenase: DM42_6128.
Taurine => Sulfoacetaldehyde. Taurine + H2O + 2 Ferricytochrome c <=> Sulfoacetaldehyde + Ammonia + 2 Ferrocytochrome c + 2 H+ (R01685, EC 1.4.2.-). Catalysed by taurine dehydrogenase small subunit: DM42_3908; taurine dehydrogenase large subunit: DM42_3919.
Taurine => 5-L-Glutamyl-taurine. (5-L-Glutamyl)-peptide + Taurine <=> Peptide + 5-L-Glutamyl-taurine (R01687, EC 2.3.2.2). Catalysed by gamma-glutamyltranspeptidase / glutathione hydrolase: ggt (DM42_2188), DM42_2398, ggt (DM42_3779), ggt (DM42_6047), DM42_7382.
L-Alanine <=> Pyruvate. L-Alanine + NAD+ + H2O <=> Pyruvate + Ammonia + NADH + H+ (R00396, EC 1.4.1.1). Catalysed by alanine dehydrogenase: ald (DM42_3734).

Name of this pathway: Taurine and hypotaurine metabolism - Burkholderia cepacia DDS 7H-2
KEGG pathway bced00430
Class: Metabolism > Metabolism of other amino acids

Modules complete in this genome
Phosphate acetyltransferase-acetate kinase pathway, acetyl-CoA => acetate (M00579)
